A KEGG organism pathway
Organism: Morus notabilis (Eukaryotes > Plants > Eudicots > Mulberry family)
Projected from a reference pathway through KEGG orthologs, so not all of it need apply to this organism.

[Reaction sequence 1]
Step 1: D-Glucose 1-phosphate => UDP-glucose. UTP + D-Glucose 1-phosphate <=> Diphosphate + UDP-glucose (R00289, EC 2.7.7.9). Catalysed by UTP--glucose-1-phosphate uridylyltransferase: 21391176.
Step 2: UDP-glucose => Amylose. UDP-glucose + Amylose <=> UDP + Amylose (R00292, EC 2.4.1.242). Catalysed by granule-bound starch synthase: 21398473.
Step 3: From the substrate of step 1: D-Glucose 1-phosphate => ADP-glucose. ATP + D-Glucose 1-phosphate <=> Diphosphate + ADP-glucose (R00948, EC 2.7.7.27). Catalysed by glucose-1-phosphate adenylyltransferase: 21401539, 21403243, 21390301, 21390743, 21404777.
Step 4: ADP-glucose => Amylose. ADP-glucose + Amylose <=> ADP + Amylose (R02421, EC 2.4.1.21, 2.4.1.242). Catalysed by starch synthase: 21395116, 21396693, 21396764, 21399167, 21387368, 21387448; granule-bound starch synthase: 21398473.
Step 5: Amylose <=> Starch (R02110, EC 2.4.1.18). Catalysed by 1,4-alpha-glucan branching enzyme: 21407567, 21395691, 21396955.

[Reaction sequence 2]
Step 1: Starch => D-Glucose 1-phosphate. Starch + Orthophosphate <=> Amylose + D-Glucose 1-phosphate (R02111, EC 2.4.1.1). Catalysed by glycogen phosphorylase: 21398175, 21403869, 21404904; 4-alpha-glucanotransferase: 21410504, 21402976.
Step 2: D-Glucose 1-phosphate <=> D-Glucose 6-phosphate (R08639, EC 5.4.2.2). Catalysed by phosphoglucomutase: 21395227, 21386357.

[Further reactions]
- Starch => Maltodextrin. Starch + n H2O <=> (n+1) Maltodextrin (R11261, EC 3.2.1.68). Catalysed by isoamylase: 21407750, 112092421, 21396372, 21391606.
- D-Glucose => D-Glucose 6-phosphate. ATP + D-Glucose <=> ADP + D-Glucose 6-phosphate (R00299, EC 2.7.1.1). Catalysed by hexokinase: 21408947, 21396697, 21399118, 21390410.
- alpha,alpha-Trehalose => D-Glucose. alpha,alpha-Trehalose + H2O <=> 2 D-Glucose (R00010, EC 3.2.1.28). Catalysed by alpha,alpha-trehalase: 21391201, 21391205.
- D-Glucose 6-phosphate <=> D-Fructose 6-phosphate (R00771, EC 5.3.1.9). Catalysed by glucose-6-phosphate isomerase: 21404047, 21391114.
- UDP-glucose + D-Glucose 6-phosphate => alpha,alpha'-Trehalose 6-phosphate. UDP-glucose + alpha-D-Glucose 6-phosphate <=> UDP + alpha,alpha'-Trehalose 6-phosphate (R02737, EC 2.4.1.15). Catalysed by trehalose 6-phosphate synthase/phosphatase: 21395194, 21410413, 21398701, 21385703, 21400504, 21400758, 21388334, 21390193, 21404217.
- alpha,alpha'-Trehalose 6-phosphate => alpha,alpha-Trehalose. alpha,alpha'-Trehalose 6-phosphate + H2O <=> alpha,alpha-Trehalose + Orthophosphate (R02778, EC 3.1.3.12). Catalysed by trehalose 6-phosphate phosphatase: 112091869, 21386920, 21400576, 21387475, 21401982, 21404409; trehalose 6-phosphate synthase/phosphatase: 21395194, 21410413, 21398701, 21385703, 21400504, 21400758, 21388334, 21390193, 21404217.
- Cellobiose => D-Glucose. Cellobiose + H2O <=> 2 D-Glucose (R00306, EC 3.2.1.21). Catalysed by beta-glucosidase: 21408363, 21395039, 112091302, 112091394, 112093247, 112094672, 21385982, 21401354, 21401355, 21401356, 21402010, 21402017, 21390079, 21404003, 21390946, 21406440; beta-glucosidase: 112093122, 21397856, 21397857, 21399209, 21403136, 21404893, 21392687; beta-glucosidase: 21396076, 21400400.
- Cellulose => Cellodextrin. Cellulose + H2O <=> Cellulose + Cellodextrin (R11307, EC 3.2.1.4). Catalysed by endoglucanase: 21409341, 21394395, 112090324, 21395233, 21395832, 21384738, 21399544, 21387270, 21387408, 21401070, 21401072, 21401505, 21401577, 21404604.
- Cellodextrin => Cellobiose + D-Glucose. Cellodextrin + (n-2) H2O <=> (n-2) D-Glucose + Cellobiose (R02887, EC 3.2.1.21). Catalysed by beta-glucosidase: 21408363, 21395039, 112091302, 112091394, 112093247, 112094672, 21385982, 21401354, 21401355, 21401356, 21402010, 21402017, 21390079, 21404003, 21390946, 21406440; beta-glucosidase: 112093122, 21397856, 21397857, 21399209, 21403136, 21404893, 21392687; beta-glucosidase: 21396076, 21400400.
- Cellodextrin <=> Cellobiose (R11308, EC 3.2.1.4). Catalysed by endoglucanase: 21409341, 21394395, 112090324, 21395233, 21395832, 21384738, 21399544, 21387270, 21387408, 21401070, 21401072, 21401505, 21401577, 21404604.
- Starch <=> Dextrin + Maltose (R02112, EC 3.2.1.1, 3.2.1.2). Catalysed by alpha-amylase: 21394903, 21389771, 21389772, 21403885, 21403957; beta-amylase: 21394621, 21386208, 21400287, 21400288, 21401263, 21391214, 21406136.
- Maltose => D-Glucose. Maltose + H2O <=> 2 D-Glucose (R00028, EC 3.2.1.20). Catalysed by alpha-glucosidase: 21408604.
- Maltose => D-Glucose + Amylose. Amylose + n D-Glucose <=> n Maltose (R05196, EC 2.4.1.25). Catalysed by 4-alpha-glucanotransferase: 21410504, 21402976.
- Maltodextrin => Maltose. Maltodextrin + H2O <=> Maltose (R11262, EC 3.2.1.1, 3.2.1.2). Catalysed by alpha-amylase: 21394903, 21389771, 21389772, 21403885, 21403957; beta-amylase: 21394621, 21386208, 21400287, 21400288, 21401263, 21391214, 21406136.
- UDP-glucose => D-Glucose 1-phosphate. UDP-glucose + H2O <=> UMP + D-Glucose 1-phosphate (R00287, EC 3.6.1.9). Catalysed by ectonucleotide pyrophosphatase/phosphodiesterase family member 1/3: 21409889.
- UDP-glucose => Sucrose 6'-phosphate. UDP-glucose + D-Fructose 6-phosphate <=> UDP + Sucrose 6'-phosphate (R00766, EC 2.4.1.14). Catalysed by sucrose-phosphate synthase: 21395843, 21388866, 21391872.
- Sucrose 6'-phosphate => Sucrose. Sucrose 6'-phosphate + H2O <=> Sucrose + Orthophosphate (R00805, EC 3.1.3.24). Catalysed by sucrose-6-phosphatase: 21403135, 21389873.
- Sucrose => D-Glucose + D-Fructose. Sucrose + H2O <=> D-Fructose + D-Glucose (R00801, EC 3.2.1.20, 3.2.1.26). Catalysed by alpha-glucosidase: 21408604; beta-fructofuranosidase: 21386919, 21388593, 21401980, 21402108.
- D-Fructose => D-Fructose 6-phosphate. ATP + D-Fructose <=> ADP + D-Fructose 6-phosphate (R00760, EC 2.7.1.1, 2.7.1.4). Catalysed by hexokinase: 21408947, 21396697, 21399118, 21390410; fructokinase: 21409854, 21386355, 21387143, 21387543, 21403654.
- D-Fructose + UDP-glucose => Sucrose. UDP-glucose + D-Fructose <=> UDP + Sucrose (R00806, EC 2.4.1.13). Catalysed by sucrose synthase: 21407811, 21394396, 21386815, 21402491, 21391172.
- Sucrose 6-phosphate => D-Fructose + D-Glucose 6-phosphate. Sucrose 6-phosphate + H2O <=> D-Fructose + D-Glucose 6-phosphate (R03921, EC 3.2.1.26). Catalysed by beta-fructofuranosidase: 21386919, 21388593, 21401980, 21402108.
- 1,3-beta-D-Glucan => D-Glucose. 1,3-beta-D-Glucan + H2O <=> D-Glucose + 1,3-beta-D-Glucan (R00308, EC 3.2.1.39). Catalysed by glucan endo-1,3-beta-glucosidase 1/2/3: 21409810, 21384482, 21401024; glucan endo-1,3-beta-glucosidase 4: 21385904; glucan endo-1,3-beta-glucosidase 5/6: 21407876, 21398026.
- beta-D-Glucoside => D-Glucose. beta-D-Glucoside + H2O <=> D-Glucose + ROH (R03527, EC 3.2.1.21). Catalysed by beta-glucosidase: 21408363, 21395039, 112091302, 112091394, 112093247, 112094672, 21385982, 21401354, 21401355, 21401356, 21402010, 21402017, 21390079, 21404003, 21390946, 21406440; beta-glucosidase: 112093122, 21397856, 21397857, 21399209, 21403136, 21404893, 21392687; beta-glucosidase: 21396076, 21400400.

[Compounds on the reference map, across all species]
UDP-glucose; D-Glucose; D-Fructose 6-phosphate; Sucrose; D-Glucose 6-phosphate; D-Fructose; D-Glucose 1-phosphate; Cellobiose; Maltose; Isomaltose; Starch; Dextran; GDP-glucose; ADP-glucose; CDP-glucose; beta-D-Glucose 1-phosphate; alpha,alpha'-Trehalose 6-phosphate; Amylose; Dextrin; Cellulose; beta-D-Glucoside; 1,3-beta-D-Glucan; Cyclomaltodextrin; alpha,alpha-Trehalose; alpha-D-Glucose 1,6-bisphosphate; Levanbiose; Cellodextrin; Maltodextrin; Sucrose 6'-phosphate; Maltose 6'-phosphate; (2,1-beta-D-Fructosyl)n; 6-Phospho-beta-D-glucosyl-(1,4)-D-glucose; 3-Ketosucrose; Levan; 1-alpha-D-[(1->4)-alpha-D-Glucosyl](n-1)-alpha-D-glucopyranoside; Sucrose 6-phosphate; alpha-Maltose 1-phosphate

The pathway described above: Starch and sucrose metabolism - Morus notabilis
KEGG pathway mnt00500
Class: Metabolism > Carbohydrate metabolism

[Modules complete in this genome]
- Glycogen biosynthesis, glucose-1P => glycogen/starch (M00854)

[Related pathways]
- Glycolysis / Gluconeogenesis; Amino sugar and nucleotide sugar metabolism
